(R)-pantothenate biosynthesis in Thermotomaculum hydrothermale

Class: Cofactor biosynthesis. Proteins placed by automatic annotation (unreviewed entries).

Sub-pathway: (R)-pantoate from 3-methyl-2-oxobutanoate
Step 1 of 2: 3-methyl-2-oxobutanoate hydroxymethyltransferase (EC 2.1.2.11). Genes: panB (TTHT_0358, A0A7R6PG51)
  (6R)-5,10-methylene-5,6,7,8-tetrahydrofolate + 3-methyl-2-oxobutanoate + H2O = 2-dehydropantoate + (6S)-5,6,7,8-tetrahydrofolate [RHEA:11824]
Step 2 of 2: 2-dehydropantoate 2-reductase (EC 1.1.1.169). Genes: panE (TTHT_0710, A0A7R6SZ11)
  (R)-pantoate + NADP(+) = 2-dehydropantoate + NADPH + H(+) [RHEA:16233]

Sub-pathway: beta-alanine from L-aspartate
Step 1 of 1: aspartate 1-decarboxylase (EC 4.1.1.11). Genes: panD (TTHT_0772, A0A7R6PZ58)
  L-aspartate + H(+) = beta-alanine + CO2 [RHEA:19497]

Sub-pathway: (R)-pantothenate from (R)-pantoate and beta-alanine
Step 1 of 1: pantoate--beta-alanine ligase (AMP-forming) (EC 6.3.2.1). Genes: panC (TTHT_0357, A0A7R6PLX3)
  (R)-pantoate + beta-alanine + ATP = (R)-pantothenate + AMP + diphosphate + H(+) [RHEA:10912]
